Organism: Erigeron canadensis
Source: MapMan bin assignment (PLAZA 5.0)

Genes assigned to this bin (7):
ECA232G3247, ECA238G1320, ECA248G0171, ECA248G0267, ECA248G0360, ECA248G1748, ECA248G1755

MapMan bin: Cell wall organisation > hemicellulose > heteromannan > modification and degradation > endo-beta-1,4-mannanase
Identifier: 21.2.3.2.2
Parent bin: Cell wall organisation > hemicellulose > heteromannan > modification and degradation
